# Chromatin organisation > post-translational histone modification

Organism: Oryza sativa Japonica Group
Source: MapMan bin assignment (MapMan store resource 541)

Chromatin organisation > post-translational histone modification > histone methylation (81):
- LOC4332006 (protein RBL)
- LOC4352780 (single myb histone 6)
- LOC107276232 (histone-lysine N-methyltransferase ATXR6)
- LOC4347435 (lysine-specific demethylase JMJ30)
- LOC4331757 (methyltransferase FGSG_00040)
- LOC9272272 (uncharacterized protein At1g51745)
- LOC_Os01g46700
- LOC4333964 (COMPASS-like H3K4 histone methylase component WDR5A)
- LOC4346001 (protein EMSY-LIKE 3)
- LOC4324315 (protein BLISTER)
- LOC4337088 (histone-lysine N-methyltransferase ATXR2)
- LOC_Os02g39800
- LOC4344819 (histone-lysine N-methyltransferase ATXR3)
- LOC4324480 (2-oxoglutarate and iron-dependent oxygenase domain-containing protein CP2)
- LOC4329647 (uncharacterized LOC4329647)
- LOC4342530 (protein ANTAGONIST OF LIKE HETEROCHROMATIN PROTEIN 1)
- LOC4324449 (single myb histone 2)
- LOC4330010 (probable inactive histone-lysine N-methyltransferase SUVR2)
- LOC4344644 (lysine-specific histone demethylase 1 homolog 2-like)
- LOC4336555 (histone-lysine N-methyltransferase, H3 lysine-9 specific SUVH5)
- LOC4343672 (COMPASS-like H3K4 histone methylase component WDR5B)
- LOC4343576 (E3 ubiquitin-protein ligase JMJ24)
- LOC4333540 (histone-binding protein MSI1 homolog)
- LOC4326179 (arginine-specific demethylase JMJ20)
- LOC4349761 (protein TRAUCO)
- LOC_Os12g41900
- LOC4331234 (lysine-specific demethylase JMJ27)
- LOC4346600 (protein EMSY-LIKE 3)
- LOC4324466 (probable Histone-lysine N-methyltransferase ATXR5)
- LOC4346464 (histone-lysine N-methyltransferase TRX1-like)
- LOC4344961 (VIN3-like protein 2)
- LOC4337793 (VIN3-like protein 1)
- LOC_Os02g47900
- LOC_Os01g08570
- LOC4346677 (histone-lysine N-methyltransferase ASHH3)
- LOC9271694 (polycomb group protein FIE1-like)
- LOC4345509 (uncharacterized LOC4345509)
- LOC4346966 (lysine-specific demethylase JMJ26)
- LOC4347482 (DNA topoisomerase 3-beta-like)
- LOC4340875 (formin-like protein 15)
- LOC9268228 (protein TRAUCO)
- LOC4351981 (lysine-specific demethylase JMJ705-like)
- LOC9266585 (histone-lysine N-methyltransferase ASHR1)
- LOC_Os09g22040
- LOC_Os08g34370
- LOC4338043 (lysine-specific demethylase JMJ703-like)
- LOC4336650 (Flavin-containing amine oxidase domain-containing protein 3)
- LOC4346843 (probable protein arginine N-methyltransferase 1)
- LOC4324716 (lysine-specific demethylase JMJ31)
- LOC4348602 (histone-lysine N-methyltransferase ATXR4)
- LOC4333015 (lysine-specific demethylase JMJ21)
- LOC4338351 (lysine-specific demethylase JMJ18)
- LOC4344924 (histone-lysine N-methyltransferase ASHR2)
- LOC4328327 (VIN3-like protein 2)
- LOC4344248 (probable histone-arginine methyltransferase CARM1)
- LOC4333174 (lysine-specific demethylase JMJ27)
- LOC4324674 (uncharacterized protein At1g51745)
- LOC4324980 (lysine-specific demethylase JMJ705-like)
- LOC4349499 (lysine-specific demethylase JMJ706-like)
- LOC4349214 (lysine-specific histone demethylase 1 homolog 3)
- LOC4337275 (protein EMSY-LIKE 3)
- LOC4328036 (lysine-specific demethylase JMJ27)
- LOC4343770 (protein ANTHESIS POMOTING FACTOR 1)
- LOC4340748 (histone-lysine N-methyltransferase CLF-like)
- LOC4335036 (polycomb group protein EMF2A-like)
- LOC4345288 (protein EMSY-LIKE 3)
- LOC4324588 (histone-lysine N-methyltransferase ATX5)
- LOC4351479 (protein TRAUCO)
- LOC4326952 (histone-lysine N-methyltransferase, H3 lysine-9 specific SUVH4)
- LOC4347413 (lysine-specific demethylase JMJ32)
- LOC4352406 (VIN3-like protein 1)
- LOC4332612 (histone-lysine N-methyltransferase EZ1-like)
- LOC4330429 (uncharacterized protein At1g51745)
- LOC4346857 (uncharacterized LOC4346857)
- LOC4332818 (E3 ubiquitin-protein ligase JMJ24)
- LOC4323867 (uncharacterized LOC4323867)
- LOC4335856 (histone-lysine N-methyltransferase ASHH1)
- LOC4350759 (arginine-specific demethylase JMJ22)
- LOC4330771 (lysine-specific histone demethylase 1 homolog 1-like)
- LOC4344620 (polycomb group protein FIE1-like)
- LOC4346674 (polycomb group protein EMF2B-like)

Chromatin organisation > post-translational histone modification > histone acetylation (57):
- LOC107275687 (histone deacetylase 1-like)
- LOC112939372 (methyl-CpG-binding domain-containing protein 2-like)
- LOC4324287 (uncharacterized LOC4324287)
- LOC4324867 (histone deacetylase HDT2)
- LOC4326133 (paired amphipathic helix protein Sin3-like 3)
- LOC4326755 (probable histone acetyltransferase HAC-like 3)
- LOC4327368 (ruvB-like protein 1)
- LOC4328127 (histone deacetylase complex subunit SAP18)
- LOC4328717 (histone deacetylase 3-like)
- LOC4328720 (histone deacetylase 2-like)
- LOC4331195 (uncharacterized LOC4331195)
- LOC4331591 (PHD finger protein ING1)
- LOC4332820 (uncharacterized LOC4332820)
- LOC4334105 (PHD finger protein ING2)
- LOC4334885 (protein MRG1)
- LOC4335053 (uncharacterized LOC4335053)
- LOC4335342 (NAD-dependent protein deacetylase SRT1-like)
- LOC4335765 (histone deacetylase 9)
- LOC4337520 (paired amphipathic helix protein Sin3-like 4)
- LOC4338748 (methyl-CpG-binding domain-containing protein 4)
- LOC4338749 (methyl-CpG-binding domain-containing protein 4)
- LOC4338920 (histone deacetylase 8)
- LOC4338921 (histone deacetylase 8)
- LOC4339296 (uncharacterized LOC4339296)
- LOC4339468 (SWR1-complex protein 4)
- LOC4339823 (histone deacetylase HDT2)
- LOC4340047 (transcription initiation factor TFIID subunit 14b)
- LOC4340348 (uncharacterized LOC4340348)
- LOC4341352 (histone deacetylase 2)
- LOC4341387 (histone deacetylase 1-like)
- LOC4341999 (probable histone acetyltransferase HAC-like 2)
- LOC4342472 (histone deacetylase 15)
- LOC4342553 (ruvB-like protein 1)
- LOC4342987 (WD40 repeat-containing protein HOS15)
- LOC4343640 (uncharacterized LOC4343640)
- LOC4343829 (histone deacetylase 5)
- LOC4343971 (putative MYST-like histone acetyltransferase 1)
- LOC4344621 (actin-related protein 4-like)
- LOC4344801 (chromatin modification-related protein EAF1 B)
- LOC4345317 (uncharacterized LOC4345317)
- LOC4345332 (histone deacetylase 6)
- LOC4346622 (uncharacterized LOC4346622)
- LOC4347452 (methyl-CpG-binding domain-containing protein 2)
- LOC4348437 (uncharacterized LOC4348437)
- LOC4350006 (histone deacetylase 19)
- LOC4350689 (protein MRG1)
- LOC4351201 (protein ALP1-like)
- LOC4351669 (NAD-dependent protein deacylase SRT2)
- LOC4351682 (histone deacetylase 10, chloroplastic-like)
- LOC4352029 (chromatin modification-related protein MEAF6)
- LOC9268524 (uncharacterized LOC9268524)
- LOC9269367 (uncharacterized LOC9269367)
- LOC9270052 (uncharacterized LOC9270052)
- LOC9272341 (histone deacetylase HDT2)
- LOC_Os02g04490
- LOC_Os07g45070
- LOC_Os11g34305

Chromatin organisation > post-translational histone modification > histone phosphorylation (9):
- LOC4324710 (casein kinase 1-like protein HD16)
- LOC4326170 (casein kinase 1-like protein HD16)
- LOC4327302 (serine/threonine-protein kinase Aurora-2)
- LOC4327338 (casein kinase 1-like protein HD16)
- LOC4334220 (serine/threonine-protein kinase Aurora-3)
- LOC4334396 (casein kinase 1-like protein HD16)
- LOC4338058 (casein kinase 1-like protein HD16)
- LOC4342515 (casein kinase 1-like protein HD16)
- LOC4344041 (serine/threonine-protein kinase haspin homolog)

Chromatin organisation > post-translational histone modification > PRC1 bifunctional histone ubiquitination and methylation reader complex (26):
LOC4324896, LOC4343868, LOC4346476, LOC4338816, LOC9268323, LOC4342863, LOC4346950, LOC9272357, LOC4350183, LOC4334434, LOC9271374, LOC4342595, LOC9269003, LOC4343608, LOC4337899, LOC4344293, LOC4342784, LOC4334579, LOC4345596, LOC4327619, LOC9267271, LOC107277190, LOC_Os11g36970, LOC4335954, LOC4334444,
LOC9268320

Identifier: 12.3
Parent bin: Chromatin organisation
Child terms with annotated genes: Chromatin organisation > post-translational histone modification > histone methylation (81); Chromatin organisation > post-translational histone modification > histone acetylation (57); Chromatin organisation > post-translational histone modification > histone phosphorylation (9); Chromatin organisation > post-translational histone modification > PRC1 bifunctional histone ubiquitination and methylation reader complex (26)
